Pathway: Lipoic acid metabolism - Conchiformibius kuhniae
KEGG pathway ckh00785
Organism: Conchiformibius kuhniae (Prokaryotes > Bacteria > Betaproteobacteria > Conchiformibius)
Projected from a reference pathway through KEGG orthologs, so not all of it need apply to this organism.
Class: Metabolism > Metabolism of cofactors and vitamins

[Lipoic acid biosynthesis, plants and bacteria, octanoyl-ACP => dihydrolipoyl-E2/H (module M00881, complete in this genome)]
1) Octanoyl-[acp] => [Lipoyl-carrier protein E2]-N6-octanoyl-L-lysine. Octanoyl-[acp] + Lipoyl-carrier protein E2 <=> [Lipoyl-carrier protein E2]-N6-octanoyl-L-lysine + Acyl-carrier protein (R12427, EC 2.3.1.181). Catalysed by lipoyl(octanoyl) transferase: lipB (LVJ77_09525).
2) [Lipoyl-carrier protein E2]-N6-octanoyl-L-lysine => Enzyme N6-(dihydrolipoyl)lysine. [Lipoyl-carrier protein E2]-N6-octanoyl-L-lysine + [Fe-S] cluster scaffold protein carrying a [4Fe-4S]2+ cluster + 2 S-Adenosyl-L-methionine + 2 Reduced [2Fe-2S] ferredoxin + 8 H+ <=> Enzyme N6-(dihydrolipoyl)lysine + [Fe-S] cluster scaffold protein + 2 Hydrogen sulfide + 4 Fe2+ + 2 L-Methionine + 2 5'-Deoxyadenosine + 2 Oxidized [2Fe-2S] ferredoxin (R12423, EC 2.8.1.8). Catalysed by lipoyl synthase: lipA (LVJ77_09535).
3) From the substrate of step 1: Octanoyl-[acp] => [Glycine cleavage system H]-N6-octanoyl-L-lysine. Octanoyl-[acp] + Glycine cleavage system H <=> [Glycine cleavage system H]-N6-octanoyl-L-lysine + Acyl-carrier protein (R12428, EC 2.3.1.181). Catalysed by lipoyl(octanoyl) transferase: lipB.
4) [Glycine cleavage system H]-N6-octanoyl-L-lysine => Dihydrolipoylprotein. [Glycine cleavage system H]-N6-octanoyl-L-lysine + [Fe-S] cluster scaffold protein carrying a [4Fe-4S]2+ cluster + 2 S-Adenosyl-L-methionine + 2 Reduced [2Fe-2S] ferredoxin + 8 H+ <=> Dihydrolipoylprotein + [Fe-S] cluster scaffold protein + 2 Hydrogen sulfide + 4 Fe2+ + 2 L-Methionine + 2 5'-Deoxyadenosine + 2 Oxidized [2Fe-2S] ferredoxin (R12424, EC 2.8.1.8). Catalysed by lipoyl synthase: lipA.

[Glycine cleavage system (module M00621, complete in this genome)]
1) Glycine + Lipoylprotein <=> [Protein]-S8-aminomethyldihydrolipoyllysine + CO2 (R03425, EC 1.4.4.2). Catalysed by glycine cleavage system P protein (glycine dehydrogenase): gcvP (LVJ77_07425).
2) [Protein]-S8-aminomethyldihydrolipoyllysine + Tetrahydrofolate <=> Dihydrolipoylprotein + 5,10-Methylenetetrahydrofolate + Ammonia (R04125, EC 2.1.2.10). Catalysed by glycine cleavage system T protein (aminomethyltransferase): gcvT (LVJ77_07840).
3) Dihydrolipoylprotein <=> Lipoylprotein. Dihydrolipoylprotein + NAD+ <=> Lipoylprotein + NADH + H+ (R03815, EC 1.8.1.4). Catalysed by dihydrolipoyl dehydrogenase: lpdA (LVJ77_02030), LVJ77_06370.
4) From the substrate of step 2: Glycine + Tetrahydrofolate => Ammonia + 5,10-Methylenetetrahydrofolate. Glycine + Tetrahydrofolate + NAD+ <=> 5,10-Methylenetetrahydrofolate + Ammonia + CO2 + NADH + H+ (R01221, EC 1.4.1.27). Catalysed by dihydrolipoyl dehydrogenase: lpdA, LVJ77_06370; glycine cleavage system T protein (aminomethyltransferase): gcvT; glycine cleavage system H protein: gcvH (LVJ77_08440).

[Further reactions]
- Enzyme N6-(dihydrolipoyl)lysine <=> Enzyme N6-(lipoyl)lysine. Enzyme N6-(dihydrolipoyl)lysine + NAD+ <=> Enzyme N6-(lipoyl)lysine + NADH + H+ (R07618, EC 1.8.1.4). Catalysed by dihydrolipoyl dehydrogenase: lpdA, LVJ77_06370.
- [Dihydrolipoyllysine-residue succinyltransferase] S-glutaryldihydrolipoyllysine => Enzyme N6-(dihydrolipoyl)lysine + Glutaryl-CoA. Glutaryl-CoA + Enzyme N6-(dihydrolipoyl)lysine <=> CoA + [Dihydrolipoyllysine-residue succinyltransferase] S-glutaryldihydrolipoyllysine (R02571, EC 2.3.1.61). Catalysed by 2-oxoglutarate dehydrogenase E2 component (dihydrolipoamide succinyltransferase): odhB (LVJ77_02120).
- [Dihydrolipoyllysine-residue succinyltransferase] S-succinyldihydrolipoyllysine => Succinyl-CoA + Enzyme N6-(dihydrolipoyl)lysine. Succinyl-CoA + Enzyme N6-(dihydrolipoyl)lysine <=> CoA + [Dihydrolipoyllysine-residue succinyltransferase] S-succinyldihydrolipoyllysine (R02570, EC 2.3.1.61). Catalysed by 2-oxoglutarate dehydrogenase E2 component (dihydrolipoamide succinyltransferase): odhB.

[Modules complete in this genome]
- Glycine cleavage system (M00621)
- Pyruvate oxidation, pyruvate => acetyl-CoA (M00307)
- Lipoic acid biosynthesis, plants and bacteria, octanoyl-ACP => dihydrolipoyl-E2/H (M00881)
